Protein glycosylation in Kockovaella imperatae

Class: Protein modification. Proteins placed by automatic annotation (unreviewed entries).

Member: UDP-N-acetylglucosamine--dolichyl-phosphate N-acetylglucosaminephosphotransferase (EC 2.7.8.15). Genes: BD324DRAFT_634847 (A0A1Y1UCF4)
  a di-trans,poly-cis-dolichyl phosphate + UDP-N-acetyl-alpha-D-glucosamine = an N-acetyl-alpha-D-glucosaminyl-diphospho-di-trans,poly-cis-dolichol + UMP [RHEA:13289]
Member: alpha-1,6-mannosyl-glycoprotein 6-beta-N-acetylglucosaminyltransferase (EC 2.4.1.155). Genes: BD324DRAFT_234792 (A0A1Y1UP14), BD324DRAFT_613760 (A0A1Y1UT78)
  N(4)-{beta-D-GlcNAc-(1->2)-[beta-D-GlcNAc-(1->4)]-alpha-D-Man-(1->3)-[beta-D-GlcNAc-(1->2)-alpha-D-Man-(1->6)]-beta-D-Man-(1->4)-beta-D-GlcNAc-(1->4)-beta-D-GlcNAc}-L-asparaginyl-[protein] + UDP-N-acetyl-alpha-D-glucosamine = N(4)-{beta-D-GlcNAc-(1->2)-[beta-D-GlcNAc-(1->4)]-alpha-D-Man-(1->3)-[beta-D-GlcNAc-(1->2)-[beta-D-GlcNAc-(1->6)]-alpha-D-Man-(1->6)]-beta-D-Man-(1->4)-beta-D-GlcNAc-(1->4)-beta-D-GlcNAc}-L-asparaginyl-[protein] + UDP + H(+) [RHEA:16921]
Member: dolichyl-phosphate-mannose--protein mannosyltransferase (EC 2.4.1.109). Genes: BD324DRAFT_638041 (A0A1Y1U938), BD324DRAFT_635602 (A0A1Y1UA42), BD324DRAFT_575507 (A0A1Y1URQ1)
  a di-trans,poly-cis-dolichyl beta-D-mannosyl phosphate + L-seryl-[protein] = 3-O-(alpha-D-mannosyl)-L-seryl-[protein] + a di-trans,poly-cis-dolichyl phosphate + H(+) [RHEA:17377]
  a di-trans,poly-cis-dolichyl beta-D-mannosyl phosphate + L-threonyl-[protein] = 3-O-(alpha-D-mannosyl)-L-threonyl-[protein] + a di-trans,poly-cis-dolichyl phosphate + H(+) [RHEA:53396]
Member: dolichyl-phosphate beta-D-mannosyltransferase (EC 2.4.1.83). Genes: BD324DRAFT_615232 (A0A1Y1UPF0)
  a di-trans,poly-cis-dolichyl phosphate + GDP-alpha-D-mannose = a di-trans,poly-cis-dolichyl beta-D-mannosyl phosphate + GDP [RHEA:21184]
Member: dolichyl-diphosphooligosaccharide--protein glycotransferase (EC 2.4.99.18). Genes: BD324DRAFT_332094 (A0A1Y1UN53)
  a di-trans,poly-cis-dolichyl diphosphooligosaccharide + L-asparaginyl-[protein] = N(4)-(oligosaccharide-(1->4)-N-acetyl-beta-D-glucosaminyl-(1->4)-N-acetyl-beta-D-glucosaminyl)-L-asparaginyl-[protein] + a di-trans,poly-cis-dolichyl diphosphate + H(+) [RHEA:22980]
Member: GDP-Man:Man1GlcNAc2-PP-dolichol alpha-1,3-mannosyltransferase (EC 2.4.1.132); GDP-Man:Man2GlcNAc2-PP-dolichol alpha-1,6-mannosyltransferase (EC 2.4.1.257). Genes: BD324DRAFT_646845 (A0A1Y1U8Z3)
  a beta-D-Man-(1->4)-beta-D-GlcNAc-(1->4)-alpha-D-GlcNAc-diphospho-di-trans,poly-cis-dolichol + GDP-alpha-D-mannose = an alpha-D-Man-(1->3)-beta-D-Man-(1->4)-beta-D-GlcNAc-(1->4)-alpha-D-GlcNAc-diphospho-di-trans,poly-cis-dolichol + GDP + H(+) [RHEA:29515]
  an alpha-D-Man-(1->3)-beta-D-Man-(1->4)-beta-D-GlcNAc-(1->4)-alpha-D-GlcNAc-diphospho-di-trans,poly-cis-dolichol + GDP-alpha-D-mannose = an alpha-D-Man-(1->3)-[alpha-D-Man-(1->6)]-beta-D-Man-(1->4)-beta-D-GlcNAc-(1->4)-alpha-D-GlcNAc-diphospho-di-trans,poly-cis-dolichol + GDP + H(+) [RHEA:29519]
Member: dolichyl-P-Man:Man5GlcNAc2-PP-dolichol alpha-1,3-mannosyltransferase (EC 2.4.1.258). Genes: BD324DRAFT_631405 (A0A1Y1UDV8)
  an alpha-D-Man-(1->2)-alpha-D-Man-(1->2)-alpha-D-Man-(1->3)-[alpha-D-Man-(1->6)]-beta-D-Man-(1->4)-beta-D-GlcNAc-(1->4)-alpha-D-GlcNAc-diphospho-di-trans,poly-cis-dolichol + a di-trans,poly-cis-dolichyl beta-D-mannosyl phosphate = an alpha-D-Man-(1->2)-alpha-D-Man-(1->2)-alpha-D-Man-(1->3)-[alpha-D-Man-(1->3)-alpha-D-Man-(1->6)]-beta-D-Man-(1->4)-beta-D-GlcNAc-(1->4)-alpha-D-GlcNAc-diphospho-di-trans,poly-cis-dolichol + a di-trans,poly-cis-dolichyl phosphate + H(+) [RHEA:29527]
Member: dolichyl-P-Man:Man7GlcNAc2-PP-dolichol alpha-1,6-mannosyltransferase (EC 2.4.1.260). Genes: BD324DRAFT_629608 (A0A1Y1UEJ1)
  an alpha-D-Man-(1->2)-alpha-D-Man-(1->2)-alpha-D-Man-(1->3)-[alpha-D-Man-(1->2)-alpha-D-Man-(1->3)-alpha-D-Man-(1->6)]-beta-D-Man-(1->4)-beta-D-GlcNAc-(1->4)-alpha-D-GlcNAc-diphospho-di-trans,poly-cis-dolichol + a di-trans,poly-cis-dolichyl beta-D-mannosyl phosphate = an alpha-D-Man-(1->2)-alpha-D-Man-(1->2)-alpha-D-Man-(1->3)-[alpha-D-Man-(1->2)-alpha-D-Man-(1->3)-[alpha-D-Man-(1->6)]-alpha-D-Man-(1->6)]-beta-D-Man-(1->4)-beta-D-GlcNAc-(1->4)-alpha-D-GlcNAc-diphospho-di-trans,poly-cis-dolichol + a di-trans,poly-cis-dolichyl phosphate + H(+) [RHEA:29535]
Member: dolichyl-P-Glc:Glc1Man9GlcNAc2-PP-dolichol alpha-1,3-glucosyltransferase (EC 2.4.1.265). Genes: BD324DRAFT_643941 (A0A1Y1U7C0)
  an alpha-D-Glc-(1->3)-alpha-D-Man-(1->2)-alpha-D-Man-(1->2)-alpha-D-Man-(1->3)-[alpha-D-Man-(1->2)-alpha-D-Man-(1->3)-[alpha-D-Man-(1->2)-alpha-D-Man-(1->6)]-alpha-D-Man-(1->6)]-beta-D-Man-(1->4)-beta-D-GlcNAc-(1->4)-alpha-D-GlcNAc-diphospho-di-trans,poly-cis-dolichol + a di-trans,poly-cis-dolichyl beta-D-glucosyl phosphate = an alpha-D-Glc-(1->3)-alpha-D-Glc-(1->3)-alpha-D-Man-(1->2)-alpha-D-Man-(1->2)-alpha-D-Man-(1->3)-[alpha-D-Man-(1->2)-alpha-D-Man-(1->3)-[alpha-D-Man-(1->2)-alpha-D-Man-(1->6)]-alpha-D-Man-(1->6)]-beta-D-Man-(1->4)-beta-D-GlcNAc-(1->4)-alpha-D-GlcNAc-diphospho-di-trans,poly-cis-dolichol + a di-trans,poly-cis-dolichyl phosphate + H(+) [RHEA:31307]
Member: ditrans,polycis-polyprenyl diphosphate synthase [(2E,6E)-farnesyl diphosphate specific] (EC 2.5.1.87). Genes: BD324DRAFT_636548 (A0A1Y1U9A7)
  n isopentenyl diphosphate + (2E,6E)-farnesyl diphosphate = a di-trans,poly-cis-polyprenyl diphosphate + n diphosphate [RHEA:53008]
Other members. Genes: BD324DRAFT_633752 (A0A1Y1UAI6), BD324DRAFT_592956 (A0A1Y1UCT7), BD324DRAFT_581427 (A0A1Y1UD21), BD324DRAFT_292421 (A0A1Y1ULG2), BD324DRAFT_619192 (A0A1Y1UMM1), BD324DRAFT_576992 (A0A1Y1UMW4), BD324DRAFT_614744 (A0A1Y1UNY4), BD324DRAFT_220770 (A0A1Y1UQ35), BD324DRAFT_55594 (A0A1Y1UUN9)
